Organism: Rattus norvegicus

Inferred computationally, by protein orthology, from the curated human pathway; names of forms and residue numbers follow that pathway's proteins.

Steps (the source gives no order):

Step 1: MSRA reduces L-methyl-(S)-S-oxide to L-Methionine
S-MetO + TXN (Txn1) -> L-Met + 2xHC-TXN (Txn1)
Takes place in: cytosol
Catalysed by: MSRA, peptide-methionine (S)-S-oxide reductase activity (EC 1.8.4.11)
Where:
  S-MetO = L-methionine (S)-S-oxide
  L-Met = L-methionine zwitterion
  2xHC-TXN (Txn1): with L-cystine (cross-link) at 32
PMID: 21909460, 10452521, 20888813, 11795868, 17922679, 7017726, 18588875, 18302927

Step 2: MRSBs reduce L-methyl-(R)-S-oxide to L-methionine
R-MetO + TXN (Txn1) -> L-Met + 2xHC-TXN (Txn1)
Takes place in: cytosol
Catalysed by: MSRBs, peptide-methionine (R)-S-oxide reductase activity (EC 1.8.4.12)
Where:
  R-MetO = L-methionine (R)-S-oxide
  MSRBs = any of MSRB1, MSRB2, MSRB3
PMID: 19406207, 15249228, 11677230, 17922679, 10567350, 10375640, 12220640

Step 3: PCMT1 transfers CH3 from AdoMet to isoAsp to form MetAsp
SAM + isoAsp -> MetAsp + SAH
Takes place in: cytosol
Catalysed by: PCMT1, protein-L-isoaspartate (D-aspartate) O-methyltransferase activity (EC 2.1.1.77)
Where:
  SAM = S-adenosyl-L-methionine zwitterion
  isoAsp = L-beta-isoaspartate residue
  MetAsp = N-methyl-D-aspartic acid
  SAH = S-adenosyl-L-homocysteine zwitterion
PMID: 3365422, 1556110, 9482793, 7592526, 3624258, 3571226, 3941079

Participating genes (6): Msra, Msrb1, Msrb2, Msrb3, Pcmt1, Txn1

These steps make up the pathway: Protein repair
Reactome R-RNO-5676934; GO: protein repair (GO:0030091)

Part of: Metabolism of proteins

PMID: 1910456, 18557976, 11327324, 15680232, 23648414, 7017726, 18302927, 8986759, 22649613